Membrane bioenergetics in Quasibacillus thermotolerans SGZ 8
Subsystem of EMBL GEMs Quasibacillus thermotolerans SGZ 8, a genome-scale metabolic model of Quasibacillus thermotolerans SGZ 8. It holds 3 reactions and 5 genes.
The model file names no subsystems; reactions are grouped by the subsystem or pathway that their identifiers have in BiGG, VMH, KEGG or MetaCyc, so a group may be only a fragment of its pathway.

1. FMN reductase  NADPH dependent
   FMN + H+ + NADPH → NADP+ + Flavin mononucleotide reduced  (cytosol)
   Genes: WP_039236964.1

2. NADH dehydrogenase  Menaquinone 7  no proton
   H+ + NADH + Menaquinone 7 → NAD+ + Menaquinol 7  (cytosol)
   Genes: WP_039231322.1 or WP_039235159.1

3. Nitrate reductase
   2 H+ [cytosol] + Nitrate [cytosol] + Menaquinol 7 [cytosol] → H2O [cytosol] + Nitrite [cytosol] + 2 H+ [extracellular space] + Menaquinone 7 [cytosol]
   Genes: WP_039235723.1 and WP_046128744.1

Genes: WP_039236964.1, WP_039231322.1, WP_039235159.1, WP_039235723.1, WP_046128744.1